CTP biosynthesis via salvage pathway in Musicola paradisiaca Ech703

Class: Pyrimidine metabolism. Proteins placed by automatic annotation (unreviewed entries).

Sub-pathway: CTP from cytidine
Step 1 of 3: uridine/cytidine kinase (EC 2.7.1.48). Genes: udk (Dd703_1197, C6CCW0)
  cytidine + ATP = CMP + ADP + H(+) [RHEA:24674]
  uridine + ATP = UMP + ADP + H(+) [RHEA:16825]
